One subsystem of Pantoea_conspicua (RamanLab/Metabolic-Modelling-of-the-ISS-Microbiome), a genome-scale metabolic model of Pantoea conspicua: 12 reactions and 26 genes.
The model file names no subsystems; reactions are grouped by the subsystem or pathway that their identifiers have in BiGG, VMH, KEGG or MetaCyc, so a group may be only a fragment of its pathway.

reaction | equation | compartment | EC | gene rule | PMID
hydrogenase (ubiquinone-8: 2 protons) | 2 H+ [cytosol] + H2 [cytosol] + Ubiquinone-8 [cytosol] => 2 H+ [extracellular space] + Ubiquinol-8 [cytosol] | several | 1.18.99.1 | HA41_RS03910 | -
succinate dehyrdogenase | FADH2 + Ubiquinone-8 => FAD + H+ + Ubiquinol-8 | cytosol | - | (HA41_RS03885 and HA41_RS03880) or HA41_RS03870 or HA41_RS03875 | -
quinone reductase | NADH + H+ + 2-Demethylmenaquinone 8 => NAD + 2-Demethylmenaquinol 8 | cytosol | 1.6.5.2, 1.6.5.3 | HA41_RS08475 | -
Glucose dehydrogenase (ubiquinone-8 as acceptor) | H2O [cytosol] + D-Glucose [cytosol] + Ubiquinone-8 [extracellular space] => H+ [cytosol] + GLCN [cytosol] + Ubiquinol-8 [extracellular space] | several | - | HA41_RS01925 or (HA41_RS06290 and HA41_RS19955) | -
NAD(P) transhydrogenase | NADH [cytosol] + NADP [cytosol] + 2 H+ [extracellular space] <=> NAD [cytosol] + NADPH [cytosol] + 2 H+ [cytosol] | several | 1.6.1.1 | HA41_RS02890 or HA41_RS05680 | -
cytochrome oxidase bo3 (ubiquinol-8: 2.5 protons) | 0.5 O2 [cytosol] + 2.5 H+ [cytosol] + Ubiquinol-8 [cytosol] => H2O [cytosol] + 2.5 H+ [extracellular space] + Ubiquinone-8 [cytosol] | several | - | HA41_RS07125 or HA41_RS07115 or HA41_RS07110 or HA41_RS07120 or (HA41_RS18045 and HA41_RS03910 and HA41_RS03385 and HA41_RS03915) or HA41_RS03870 | -
formate dehydrogenase (quinone-8: 2 protons) | Formate [cytosol] + 3 H+ [cytosol] + Ubiquinone-8 [cytosol] => CO2 [cytosol] + 2 H+ [extracellular space] + Ubiquinol-8 [cytosol] | several | 1.2.2.1 | HA41_RS05155 and HA41_RS05160 and HA41_RS05150 | -
Nitrate reductase (Ubiquinol-8) | 2 H+ [cytosol] + Nitrate [cytosol] + Ubiquinol-8 [cytosol] => H2O [cytosol] + 2 H+ [extracellular space] + Nitrite [cytosol] + Ubiquinone-8 [cytosol] | several | 1.7.99.4 | HA41_RS12720 and HA41_RS12710 | -
Nitrate reductase (Menaquinol-8) | 2 H+ [cytosol] + Nitrate [cytosol] + Menaquinol 8 [cytosol] <=> H2O [cytosol] + 2 H+ [extracellular space] + Nitrite [cytosol] + Menaquinone 8 [cytosol] | several | - | (HA41_RS07665 and HA41_RS07490) or (HA41_RS12720 and HA41_RS12710) | -
NADH dehydrogenase (menaquinone-8 & 0 protons) | NADH + H+ + Menaquinone 8 => NAD + Menaquinol 8 | cytosol | 1.6.5.3 | HA41_RS08475 | -
cytochrome oxidase bd (menaquinol-8: 2 protons) | 0.5 O2 [cytosol] + 2 H+ [cytosol] + Menaquinol 8 [cytosol] => H2O [cytosol] + 2 H+ [extracellular space] + Menaquinone 8 [cytosol] | several | - | HA41_RS07125 or HA41_RS03910 or HA41_RS07115 or (HA41_RS18045 and HA41_RS03385 and HA41_RS03915) or HA41_RS03870 or HA41_RS07110 or HA41_RS07120 | -
glycerol-3-phosphate dehydrogenase (menaquinone-8) | Glycerol-3-phosphate + Menaquinone 8 => Glycerone-phosphate + Menaquinol 8 | cytosol | 1.1.99.5 | HA41_RS07290 | -

Subsystem: Oxidative Phosphorylation